Molybdopterin biosynthesis in Aspergillus awamori

Class: Cofactor biosynthesis. Proteins placed by automatic annotation (unreviewed entries).

Member: molybdopterin synthase (EC 2.8.1.12). Genes: cnxH (AAWM_00876, A0A401KFG0)
  2 [molybdopterin-synthase sulfur-carrier protein]-C-terminal-Gly-aminoethanethioate + cyclic pyranopterin phosphate + H2O = molybdopterin + 2 [molybdopterin-synthase sulfur-carrier protein]-C-terminal Gly-Gly + 2 H(+) [RHEA:26333]
Member: molybdopterin molybdotransferase (EC 2.10.1.1); molybdopterin adenylyltransferase (EC 2.7.7.75). Genes: AAWM_10479 (A0A401L7U4)
  adenylyl-molybdopterin + molybdate = Mo-molybdopterin + AMP + H(+) [RHEA:35047]
  molybdopterin + ATP + H(+) = adenylyl-molybdopterin + diphosphate [RHEA:31331]
Member: molybdopterin-synthase adenylyltransferase (EC 2.7.7.80); molybdopterin synthase sulfurtransferase (EC 2.8.1.11). Genes: uba4 (AAWM_02095, A0A401KIJ6)
  [molybdopterin-synthase sulfur-carrier protein]-C-terminal Gly-Gly + ATP + H(+) = [molybdopterin-synthase sulfur-carrier protein]-C-terminal Gly-Gly-AMP + diphosphate [RHEA:43616]
  [molybdopterin-synthase sulfur-carrier protein]-C-terminal Gly-Gly-AMP + S-sulfanyl-L-cysteinyl-[cysteine desulfurase] + AH2 = [molybdopterin-synthase sulfur-carrier protein]-C-terminal-Gly-aminoethanethioate + L-cysteinyl-[cysteine desulfurase] + A + AMP + 2 H(+) [RHEA:48612]
Member: cyclic pyranopterin monophosphate synthase (EC 4.6.1.17). Genes: AAWM_02728 (A0A401KKN0)
  (8S)-3',8-cyclo-7,8-dihydroguanosine 5'-triphosphate = cyclic pyranopterin phosphate + diphosphate [RHEA:49580]
Member: cyclic pyranopterin monophosphate synthase (EC 4.6.1.17); GTP 3',8-cyclase (EC 4.1.99.22). Genes: AAWM_08483 (A0A401L253)
  (8S)-3',8-cyclo-7,8-dihydroguanosine 5'-triphosphate = cyclic pyranopterin phosphate + diphosphate [RHEA:49580]
  GTP + AH2 + S-adenosyl-L-methionine = (8S)-3',8-cyclo-7,8-dihydroguanosine 5'-triphosphate + 5'-deoxyadenosine + L-methionine + A + H(+) [RHEA:49576]
